Organism: Amycolatopsis jiangsuensis. Proteins placed by automatic annotation (unreviewed entries).

Sub-pathway: spermidine from putrescine
Step 1 of 1: spermidine synthase (EC 2.5.1.16). Genes: speE (BJY18_001326, A0A840IN51)
  S-adenosyl 3-(methylsulfanyl)propylamine + putrescine = S-methyl-5'-thioadenosine + spermidine + H(+) [RHEA:12721]

Pathway: spermidine biosynthesis (amine and polyamine biosynthesis) in Amycolatopsis jiangsuensis.
